Pathway: Vitamin B6 metabolism - Paenibacillus sp. JDR-2
KEGG pathway pjd00750
Organism: Paenibacillus sp. JDR-2 (Prokaryotes > Bacteria > Bacilli > Paenibacillus)
Genes are placed on KEGG's reference pathway by orthology. The organism may not use every step.
Class: Metabolism > Metabolism of cofactors and vitamins

Reactions
  2-Oxo-3-hydroxy-4-phosphobutanoate <=> O-Phospho-4-hydroxy-L-threonine. O-Phospho-4-hydroxy-L-threonine + 2-Oxoglutarate <=> 2-Oxo-3-hydroxy-4-phosphobutanoate + L-Glutamate (R05085, EC 2.6.1.52). Catalysed by phosphoserine aminotransferase: Pjdr2_4776.
  D-Ribose 5-phosphate + D-Glyceraldehyde 3-phosphate + L-Glutamine => Pyridoxal phosphate. D-Ribose 5-phosphate + D-Glyceraldehyde 3-phosphate + L-Glutamine <=> Pyridoxal phosphate + L-Glutamate + 3 H2O + Orthophosphate (R10089, EC 4.3.3.6). Catalysed by pyridoxal 5'-phosphate synthase pdxS subunit: Pjdr2_0091; pyridoxal 5'-phosphate synthase pdxT subunit: Pjdr2_0092.
  O-Phospho-4-hydroxy-L-threonine => 4-Hydroxy-L-threonine. O-Phospho-4-hydroxy-L-threonine + H2O <=> 4-Hydroxy-L-threonine + Orthophosphate (R05086, EC 4.2.3.1). Catalysed by threonine synthase: Pjdr2_5365.

Compounds on the reference map, across all species
Pyridoxal phosphate; L-Glutamine; D-Ribose 5-phosphate; D-Glyceraldehyde 3-phosphate; Succinate semialdehyde; Pyridoxal; Glycolaldehyde; D-Erythrose 4-phosphate; Pyridoxine; Pyridoxamine; Pyridoxine phosphate; Pyridoxamine phosphate; 4-Pyridoxate; 4-Pyridoxolactone; 2-(Acetamidomethylene)succinate; 3-Hydroxy-2-methylpyridine-5-carboxylate; 4-Phospho-D-erythronate; 2-(Hydroxymethyl)-4-oxobutanoate; 3-Hydroxy-2-methylpyridine-4,5-dicarboxylate; 2-(Hydroxymethyl)-3-(acetamidomethylene)succinate; 3-Hydroxy-4-hydroxymethyl-2-methylpyridine-5-carboxylate; 2-Methyl-3-hydroxy-5-formylpyridine-4-carboxylate; Isopyridoxal; 5-Pyridoxolactone; 2-Oxo-3-hydroxy-4-phosphobutanoate; O-Phospho-4-hydroxy-L-threonine; 4-Hydroxy-L-threonine; 2-Amino-3-oxo-4-phosphonooxybutyrate; 3-Amino-2-oxopropyl phosphate

Modules complete in this genome
  Pyridoxal phosphate biosynthesis, R5P + glyceraldehyde-3P + glutamine => pyridoxal-P (M00916)

Related pathways
  Glycolysis / Gluconeogenesis; Pentose phosphate pathway; Glyoxylate and dicarboxylate metabolism; Butanoate metabolism; Thiamine metabolism
